Pathway: Arrhythmogenic right ventricular cardiomyopathy - Nomascus leucogenys (northern white-cheeked gibbon)
KEGG pathway nle05412
Organism: Nomascus leucogenys (northern white-cheeked gibbon) (Eukaryotes > Animals > Mammals > Primates)
Projected from a reference pathway through KEGG orthologs, so not all of it need apply to this organism.
Class: Human Diseases > Cardiovascular disease

Interactions and regulation (reference wiring, genes placed by orthology)
- LAMA2/LAMA1 binds DAG1.
- DAG1 binds DAG1.
- SSPN binds the complex of SGCD + SGCG/SGCZ + SGCB + SGCA/SGCE.
- The complex of SGCD + SGCG/SGCZ + SGCB + SGCA/SGCE binds DAG1.
- DMD binds DAG1.
- CAV3 binds NOS1.
- NOS1 binds the complex of SNTA1/SNTB2/SNTB1 + DTNA + DMD.
- Calcium cation activates RYR2.
- CDH2 binds CDH2.
- CTNNB1 activates TCF7 group (TCF7, TCF7L1, TCF7L2, LEF1).
- JUP activates TCF7 group.
- DSC2 has lost its interaction with DSC2.
- DSG2 has lost its interaction with DSG2.
- DSC2 has lost its interaction with DSG2.
- GJA1 binds GJA1.
- DSG2 has lost its interaction with DSC2.

Genes
- CTNNB1 (100583002): catenin beta-1 isoform X1 [K02105]
- TCF7 (100595737): LOW QUALITY PROTEIN: transcription factor 7 [K02620]
- TCF7L1 (100601518): transcription factor 7-like 1 [K04490]
- TCF7L2 (100605701): transcription factor 7-like 2 isoform X1 [K04491]
- LEF1 (100593051): lymphoid enhancer-binding factor 1 isoform X3 [K04492]
- CACNA1C (100580437): voltage-dependent L-type calcium channel subunit alpha-1C isoform X1 [K04850]
- CACNA1D (100600997): voltage-dependent L-type calcium channel subunit alpha-1D isoform X1 [K04851]
- CACNA1F (100590475): voltage-dependent L-type calcium channel subunit alpha-1F isoform X1 [K04853]
- CACNA1S (100589614): voltage-dependent L-type calcium channel subunit alpha-1S [K04857]
- CACNA2D1 (100595072): voltage-dependent calcium channel alpha-2/delta-1 [K04858]
- CACNA2D2 (100594884): voltage-dependent calcium channel alpha-2/delta-2 [K04859]
- CACNA2D3 (100601674): voltage-dependent calcium channel alpha-2/delta-3 [K04860]
- CACNA2D4 (100598790): voltage-dependent calcium channel alpha-2/delta-4 [K04861]
- CACNB1 (100599778): voltage-dependent calcium channel beta-1 [K04862]
- CACNB2 (100580212): voltage-dependent calcium channel beta-2 [K04863]
- CACNB3 (100588634): voltage-dependent calcium channel beta-3 [K04864]
- CACNB4 (100597041): voltage-dependent calcium channel beta-4 [K04865]
- CACNG1 (100605334): voltage-dependent calcium channel gamma-1 [K04866]
- CACNG2 (100593445): voltage-dependent calcium channel gamma-2 [K04867]
- CACNG3 (100589923): voltage-dependent calcium channel gamma-3 [K04868]
- CACNG4 (100591320): voltage-dependent calcium channel gamma-4 [K04869]
- CACNG5 (100605670): voltage-dependent calcium channel gamma-5 [K04870]
- CACNG6 (100604406): voltage-dependent calcium channel gamma-6 [K04871]
- CACNG7 (100603953): voltage-dependent calcium channel gamma-7 [K04872]
- CACNG8 (100603273): voltage-dependent calcium channel gamma-8 [K04873]
- RYR2 (100598810): ryanodine receptor 2 isoform X1 [K04962]
- LAMA2 (100583654): laminin subunit alpha-2 [K05637]
- LAMA1 (100591959): laminin subunit alpha-1 [K05637]
- CTNNA1 (100593453): catenin alpha-1 isoform X1 [K05691]
- CTNNA2 (100599144): catenin alpha-2 isoform X5 [K05691]
- CTNNA3 (100606736): catenin alpha-3 isoform X1 [K05691]
- ACTG1 (100598167): actin, cytoplasmic 2 [K05692]
- ACTB (100598411): actin, cytoplasmic 1 [K05692]
- ITGB1 (100595108): integrin beta-1 [K05719]
- SLC8A1 (100593425): sodium/calcium exchanger 1 isoform X1 [K05849]
- SLC8A3 (100603298): sodium/calcium exchanger 3 isoform X1 [K05849]
- SLC8A2 (100607302): sodium/calcium exchanger 2 [K05849]
- ATP2A1 (100582347): sarcoplasmic/endoplasmic reticulum calcium ATPase 1 isoform X1 [K05853; EC 7.2.2.10]
- ATP2A3 (100586790): sarcoplasmic/endoplasmic reticulum calcium ATPase 3 isoform X1 [K05853; EC 7.2.2.10]
- ATP2A2 (100597073): sarcoplasmic/endoplasmic reticulum calcium ATPase 2 [K05853; EC 7.2.2.10]
- DAG1 (100579781): dystroglycan 1 [K06265]
- ITGA2B (100601385): integrin alpha-IIb [K06476]
- ITGA1 (100587675): integrin alpha-1 [K06480]
- ITGA2 (100588661): integrin alpha-2 isoform X1 [K06481]
- ITGA3 (100596503): integrin alpha-3 isoform X1 [K06482]
- ITGA4 (100602993): integrin alpha-4 isoform X1 [K06483]
- ITGA5 (100606925): integrin alpha-5 [K06484]
- ITGA6 (100600735): integrin alpha-6 isoform X2 [K06485]
- ITGAV (100604485): integrin alpha-V isoform X1 [K06487]
- ITGB3 (100593791): integrin beta-3 [K06493]
- ITGB4 (100606975): integrin beta-4 isoform X1 [K06525]
- ITGA7 (100589979): integrin alpha-7 isoform X1 [K06583]
- ITGA8 (100603717): integrin alpha 8 [K06584]
- ITGA9 (100595679): integrin alpha 9 [K06585]
- ITGA10 (100590974): integrin alpha 10 [K06586]
- ITGA11 (100589734): integrin alpha 11 [K06587]
- ITGB5 (100592156): integrin beta-5 isoform X1 [K06588]
- ITGB6 (100601748): integrin beta-6 isoform X2 [K06589]
- ITGB7 (100590097): integrin beta-7 [K06590]
- ITGB8 (100589408): integrin beta-8 [K06591]
- CDH2 (100593659): cadherin-2 isoform X2 [K06736]
- GJA1 (100579426): gap junction alpha-1 protein [K07372]
- DSG2 (100579910): desmoglein 2 [K07597]
- DSC2 (100580245): desmocollin-2 isoform X1 [K07601]
- DES (100586972): desmin [K07610]
- JUP (100591948): junction plakoglobin [K10056]
- DMD (100580690): dystrophin [K10366]
- DSP (100588753): desmoplakin isoform X1 [K10381]
- SGCD (100596761): delta-sarcoglycan [K12563]
- SGCG (100604026): gamma-sarcoglycan [K12564]
- SGCA (100597866): alpha-sarcoglycan [K12565]
- SGCB (100597556): beta-sarcoglycan [K12566]
- EMD (100596277): emerin [K12569]
- LMNA (100603145): lamin [K12641]
- PKP2 (100584224): plakophilin 2 [K12642]
- CAV3 (100591755): caveolin-3 [K12959]
- NOS1 (100597250): nitric oxide synthase, brain isoform X1 [K13240; EC 1.14.13.39]
- ACTN3 (100596226): alpha-actinin-3 isoform X2 [K21073]
- ACTN2 (100598127): alpha-actinin-2 isoform X1 [K21073]
- SSPN (100597545): sarcospan [K22194]
- SNTA1 (100597246): alpha-syntrophin [K24063]
- SNTB2 (100599225): beta-syntrophin [K24064]
- SNTB1 (100602896): beta-syntrophin [K24064]
- DTNA (100581800): dystrobrevin alpha [K26998]
- SGCE (100606139): epsilon-sarcoglycan [K27061]
- SGCZ (100600428): zeta-sarcoglycan [K27062]
